Protein modification > cysteine disulfide formation > endoplasmic reticulum > protein disulfide isomerase (PDI-A)
Cardamine hirsuta, MapMan bin assignment (PLAZA 5.0)

Identifier: 18.12.1.5
Parent bin: Protein modification > cysteine disulfide formation > endoplasmic reticulum

Genes assigned to this bin (2):
- CARHR004390
- CARHR007740
